Proteasomal Pup-dependent pathway in Mycolicibacterium aromaticivorans JS19b1 = JCM 16368

Class: Protein degradation. Proteins placed by automatic annotation (unreviewed entries).

Other members. Genes: pup (Y900_000180, A0A064C9T6), Y900_000185 (A0A064CAN7), prcA (Y900_000170, A0A064CF51), pafA (Y900_000150, A0A064CF69), prcB (Y900_000175, A0A064CF73)
